MapMan bin: Cell division > cell cycle organisation > metaphase to anaphase transition > Anaphase-Promoting Complex/Cyclosome (APC/C)-dependent ubiquitination > APC/C E3 ubiquitin protein ligase complex > catalytic core subcomplex > component APC11
Species: Zea mays
Database: MapMan bin assignment (MapMan store resource 537)
Identifier: 13.2.4.1.1.3.3
Parent bin: Cell division > cell cycle organisation > metaphase to anaphase transition > Anaphase-Promoting Complex/Cyclosome (APC/C)-dependent ubiquitination > APC/C E3 ubiquitin protein ligase complex > catalytic core subcomplex

Genes assigned to this bin (1):
- Zm00001d028837
